Purine metabolism - Luteimonas yindakuii
KEGG pathway lus00230
Organism: Luteimonas yindakuii (Prokaryotes > Bacteria > other Gammaproteobacteria > Luteimonas)
Projected from a reference pathway through KEGG orthologs, so not all of it need apply to this organism.
Class: Metabolism > Nucleotide metabolism

## De novo purine biosynthesis, PRPP + glutamine => IMP (module M00048, complete in this genome)
(1) 5-Phospho-alpha-D-ribose 1-diphosphate + L-Glutamine => 5-Phosphoribosylamine. 5-Phosphoribosylamine + Diphosphate + L-Glutamate <=> L-Glutamine + 5-Phospho-alpha-D-ribose 1-diphosphate + H2O (R01072, EC 2.4.2.14). Catalysed by amidophosphoribosyltransferase: purF (E5843_11170).
(2) 5-Phosphoribosylamine => 5'-Phosphoribosylglycinamide. ATP + 5-Phosphoribosylamine + Glycine <=> ADP + Orthophosphate + 5'-Phosphoribosylglycinamide (R04144, EC 6.3.4.13). Catalysed by phosphoribosylamine---glycine ligase: purD (E5843_03095).
(3) 5'-Phosphoribosylglycinamide => 5'-Phosphoribosyl-N-formylglycinamide. 10-Formyltetrahydrofolate + 5'-Phosphoribosylglycinamide <=> Tetrahydrofolate + 5'-Phosphoribosyl-N-formylglycinamide (R04325, EC 2.1.2.2). Catalysed by phosphoribosylglycinamide formyltransferase 1: E5843_04640.
(4) 5'-Phosphoribosyl-N-formylglycinamide => 2-(Formamido)-N1-(5'-phosphoribosyl)acetamidine. ATP + 5'-Phosphoribosyl-N-formylglycinamide + L-Glutamine + H2O <=> ADP + Orthophosphate + 2-(Formamido)-N1-(5'-phosphoribosyl)acetamidine + L-Glutamate (R04463, EC 6.3.5.3). Catalysed by phosphoribosylformylglycinamidine synthase: purL (E5843_02480).
(5) 2-(Formamido)-N1-(5'-phosphoribosyl)acetamidine => Aminoimidazole ribotide. ATP + 2-(Formamido)-N1-(5'-phosphoribosyl)acetamidine <=> ADP + Orthophosphate + Aminoimidazole ribotide (R04208, EC 6.3.3.1). Catalysed by phosphoribosylformylglycinamidine cyclo-ligase: purM (E5843_04645).
(6) Aminoimidazole ribotide => 5-Carboxyamino-1-(5-phospho-D-ribosyl)imidazole. ATP + Aminoimidazole ribotide + HCO3- <=> ADP + Orthophosphate + 5-Carboxyamino-1-(5-phospho-D-ribosyl)imidazole (R07404, EC 6.3.4.18). Catalysed by 5-(carboxyamino)imidazole ribonucleotide synthase: E5843_10910.
(7) 5-Carboxyamino-1-(5-phospho-D-ribosyl)imidazole <=> 1-(5-Phospho-D-ribosyl)-5-amino-4-imidazolecarboxylate (R07405, EC 5.4.99.18). Catalysed by 5-(carboxyamino)imidazole ribonucleotide mutase: purE (E5843_10915).
(8) 1-(5-Phospho-D-ribosyl)-5-amino-4-imidazolecarboxylate <=> 1-(5'-Phosphoribosyl)-5-amino-4-(N-succinocarboxamide)-imidazole. ATP + 1-(5-Phospho-D-ribosyl)-5-amino-4-imidazolecarboxylate + L-Aspartate <=> ADP + Orthophosphate + 1-(5'-Phosphoribosyl)-5-amino-4-(N-succinocarboxamide)-imidazole (R04591, EC 6.3.2.6). Catalysed by phosphoribosylaminoimidazole-succinocarboxamide synthase: E5843_03315.
(9) 1-(5'-Phosphoribosyl)-5-amino-4-(N-succinocarboxamide)-imidazole <=> 1-(5'-Phosphoribosyl)-5-amino-4-imidazolecarboxamide. 1-(5'-Phosphoribosyl)-5-amino-4-(N-succinocarboxamide)-imidazole <=> Fumarate + 1-(5'-Phosphoribosyl)-5-amino-4-imidazolecarboxamide (R04559, EC 4.3.2.2). Catalysed by adenylosuccinate lyase: purB (E5843_08390).
(10) 1-(5'-Phosphoribosyl)-5-amino-4-imidazolecarboxamide => 1-(5'-Phosphoribosyl)-5-formamido-4-imidazolecarboxamide. 10-Formyltetrahydrofolate + 1-(5'-Phosphoribosyl)-5-amino-4-imidazolecarboxamide <=> Tetrahydrofolate + 1-(5'-Phosphoribosyl)-5-formamido-4-imidazolecarboxamide (R04560, EC 2.1.2.3). Catalysed by phosphoribosylaminoimidazolecarboxamide formyltransferase / IMP cyclohydrolase: purH (E5843_02600).
(11) 1-(5'-Phosphoribosyl)-5-formamido-4-imidazolecarboxamide <=> IMP. IMP + H2O <=> 1-(5'-Phosphoribosyl)-5-formamido-4-imidazolecarboxamide (R01127, EC 3.5.4.10). Catalysed by phosphoribosylaminoimidazolecarboxamide formyltransferase / IMP cyclohydrolase: purH.

## Guanine ribonucleotide biosynthesis, IMP => GDP,GTP (module M00050, complete in this genome)
(1) IMP => Xanthosine 5'-phosphate. IMP + NAD+ + H2O <=> Xanthosine 5'-phosphate + NADH + H+ (R01130, EC 1.1.1.205). Catalysed by IMP dehydrogenase: guaB (E5843_07495).
(2) Xanthosine 5'-phosphate => GMP. ATP + Xanthosine 5'-phosphate + Ammonia <=> AMP + Diphosphate + GMP (R01230, EC 6.3.5.2). Catalysed by GMP synthase (glutamine-hydrolysing): E5843_14240, guaA (E5843_07505). Alternatively: ATP + Xanthosine 5'-phosphate + L-Glutamine + H2O <=> AMP + Diphosphate + GMP + L-Glutamate (R01231, EC 6.3.5.2). Catalysed by GMP synthase (glutamine-hydrolysing): E5843_14240, guaA.
(3) GMP <=> GDP. ATP + GMP <=> ADP + GDP (R00332, EC 2.7.4.8). Catalysed by guanylate kinase: E5843_03995.
(4) GDP <=> GTP. ATP + GDP <=> ADP + GTP (R00330, EC 2.7.4.6). Catalysed by nucleoside-diphosphate kinase: E5843_07440.

## Adenine ribonucleotide biosynthesis, IMP => ADP,ATP (module M00049, complete in this genome)
(1) IMP => N6-(1,2-Dicarboxyethyl)-AMP. GTP + IMP + L-Aspartate <=> GDP + Orthophosphate + N6-(1,2-Dicarboxyethyl)-AMP (R01135, EC 6.3.4.4). Catalysed by adenylosuccinate synthase: E5843_05310.
(2) N6-(1,2-Dicarboxyethyl)-AMP => AMP. N6-(1,2-Dicarboxyethyl)-AMP <=> Fumarate + AMP (R01083, EC 4.3.2.2). Catalysed by adenylosuccinate lyase: purB.
(3) AMP <=> ADP. ATP + AMP <=> 2 ADP (R00127, EC 2.7.4.3). Catalysed by adenylate kinase: E5843_03810.
(4) ADP <=> ATP. ATP + NDP <=> ADP + Nucleoside triphosphate (R00331, EC 2.7.4.6). Catalysed by nucleoside-diphosphate kinase: E5843_07440.

## Adenine ribonucleotide degradation, AMP => Urate (module M00958, partly present)
(1) AMP => IMP. Reaction R00181. No gene is listed for this step.
(2) IMP => Inosine. IMP + H2O <=> Inosine + Orthophosphate (R01126, EC 3.1.3.5). Catalysed by 5'-nucleotidase: E5843_08295; 5'/3'-nucleotidase: surE (E5843_05230).
(3) From the substrate of step 1: AMP => Adenosine. AMP + H2O <=> Adenosine + Orthophosphate (R00183, EC 3.1.3.5). Catalysed by 5'-nucleotidase: E5843_08295; 5'/3'-nucleotidase: surE.
(4) Adenosine => Inosine. Adenosine + H2O <=> Inosine + Ammonia (R01560, EC 3.5.4.4). Catalysed by purine-nucleoside/S-methyl-5'-thioadenosine phosphorylase / adenosine deaminase: pgeF (E5843_12360).
(5) Inosine <=> Hypoxanthine. Inosine + Orthophosphate <=> Hypoxanthine + alpha-D-Ribose 1-phosphate (R01863, EC 2.4.2.1). Catalysed by purine-nucleoside/S-methyl-5'-thioadenosine phosphorylase / adenosine deaminase: pgeF.
(6) Hypoxanthine => Xanthine. Reaction R01768 or R01769. No gene is listed for this step.
(7) Xanthine => Urate. Reaction R02103 or R02107. No gene is listed for this step.

## Guanine ribonucleotide degradation, GMP => Urate (module M00959, partly present)
(1) GMP => Guanosine. GMP + H2O <=> Guanosine + Orthophosphate (R01227, EC 3.1.3.5). Catalysed by 5'-nucleotidase: E5843_08295; 5'/3'-nucleotidase: surE.
(2) Guanosine <=> Guanine. Guanosine + Orthophosphate <=> Guanine + alpha-D-Ribose 1-phosphate (R02147, EC 2.4.2.1). Catalysed by purine-nucleoside/S-methyl-5'-thioadenosine phosphorylase / adenosine deaminase: pgeF.
(3) Guanine => Xanthine. Reaction R01676. No gene is listed for this step.
(4) Xanthine => Urate. Reaction R02103 or R02107. No gene is listed for this step.

## Further reactions
- D-Ribose 5-phosphate => 5-Phospho-alpha-D-ribose 1-diphosphate. ATP + D-Ribose 5-phosphate <=> AMP + 5-Phospho-alpha-D-ribose 1-diphosphate (R01049, EC 2.7.6.1). Catalysed by ribose-phosphate pyrophosphokinase: E5843_11530.
- 1-(5'-Phosphoribosyl)-5-amino-4-imidazolecarboxamide <=> 5-Amino-4-imidazolecarboxyamide. 1-(5'-Phosphoribosyl)-5-amino-4-imidazolecarboxamide + Diphosphate <=> 5-Amino-4-imidazolecarboxyamide + 5-Phospho-alpha-D-ribose 1-diphosphate (R04378, EC 2.4.2.7). Catalysed by adenine phosphoribosyltransferase: E5843_02560.
- AMP => Adenine. AMP + H2O <=> Adenine + D-Ribose 5-phosphate (R00182, EC 3.2.2.4). Catalysed by AMP nucleosidase: E5843_13595; pyrimidine/purine-5'-nucleotide nucleosidase: E5843_10880.
- Hypoxanthine => IMP. IMP + Diphosphate <=> Hypoxanthine + 5-Phospho-alpha-D-ribose 1-diphosphate (R01132, EC 2.4.2.8). Catalysed by hypoxanthine phosphoribosyltransferase: E5843_10280.
- dAMP <=> dADP. ATP + dAMP <=> ADP + dADP (R01547, EC 2.7.4.3). Catalysed by adenylate kinase: E5843_03810.
- dADP <=> dATP. ATP + dADP <=> ADP + dATP (R01137, EC 2.7.4.6). Catalysed by nucleoside-diphosphate kinase: E5843_07440.
- dAMP <=> Deoxyadenosine. dAMP + H2O <=> Deoxyadenosine + Orthophosphate (R02088, EC 3.1.3.5). Catalysed by 5'-nucleotidase: E5843_08295; 5'/3'-nucleotidase: surE.
- AMP <=> Adenine. AMP + Diphosphate <=> Adenine + 5-Phospho-alpha-D-ribose 1-diphosphate (R00190, EC 2.4.2.7). Catalysed by adenine phosphoribosyltransferase: E5843_02560.
- Adenosine <=> AMP. ATP + Adenosine <=> ADP + AMP (R00185, EC 2.7.1.20). Catalysed by adenosine kinase: E5843_02070.
- Adenosine <=> Adenine. Adenosine + Orthophosphate <=> Adenine + alpha-D-Ribose 1-phosphate (R01561, EC 2.4.2.1). Catalysed by purine-nucleoside/S-methyl-5'-thioadenosine phosphorylase / adenosine deaminase: pgeF.
- Xanthine => Xanthosine 5'-phosphate. Xanthosine 5'-phosphate + Diphosphate <=> Xanthine + 5-Phospho-alpha-D-ribose 1-diphosphate (R02142, EC 2.4.2.8). Catalysed by hypoxanthine phosphoribosyltransferase: E5843_10280.
- Xanthosine 5'-phosphate => Xanthosine. Xanthosine 5'-phosphate + H2O <=> Xanthosine + Orthophosphate (R02719, EC 3.1.3.5). Catalysed by 5'-nucleotidase: E5843_08295; 5'/3'-nucleotidase: surE.
- ATP => AMP. ATP + H2O <=> AMP + Diphosphate (R00087, EC 3.6.1.9). Catalysed by nucleoside triphosphate diphosphatase: mazG (E5843_11930).
- ATP => 3',5'-Cyclic AMP. ATP <=> 3',5'-Cyclic AMP + Diphosphate (R00089, EC 4.6.1.1). Catalysed by adenylate cyclase: E5843_10290.
- Guanine => GMP. GMP + Diphosphate <=> Guanine + 5-Phospho-alpha-D-ribose 1-diphosphate (R01229, EC 2.4.2.8). Catalysed by hypoxanthine phosphoribosyltransferase: E5843_10280.
- dGDP <=> dGTP. ATP + dGDP <=> ADP + dGTP (R01857, EC 2.7.4.6). Catalysed by nucleoside-diphosphate kinase: E5843_07440.
- dGTP => dGMP. dGTP + H2O <=> dGMP + Diphosphate (R01855, EC 3.6.1.-). Catalysed by XTP/dITP diphosphohydrolase: rdgB (E5843_03980).
- dGMP <=> Deoxyguanosine. dGMP + H2O <=> Deoxyguanosine + Orthophosphate (R01968, EC 3.1.3.5). Catalysed by 5'-nucleotidase: E5843_08295; 5'/3'-nucleotidase: surE.
- dGMP <=> dGDP. ATP + dGMP <=> ADP + dGDP (R02090, EC 2.7.4.8). Catalysed by guanylate kinase: E5843_03995.
- N6-Succino-2-amino-2'-deoxyadenylate => dZMP. N6-Succino-2-amino-2'-deoxyadenylate <=> dZMP + Fumarate (R12851, EC 4.3.2.2). Catalysed by adenylosuccinate lyase: purB.
- dZMP => dZDP. dZMP + ATP <=> dZDP + ADP (R12852, EC 2.7.4.8). Catalysed by guanylate kinase: E5843_03995.
- dZDP => dZTP. dZDP + ATP <=> dZTP + ADP (R12853, EC 2.7.4.6). Catalysed by nucleoside-diphosphate kinase: E5843_07440.
- GTP => GMP. GTP + H2O <=> GMP + Diphosphate (R00426, EC 3.6.1.9). Catalysed by nucleoside triphosphate diphosphatase: mazG.
- GTP => Guanosine 3'-diphosphate 5'-triphosphate. ATP + GTP <=> AMP + Guanosine 3'-diphosphate 5'-triphosphate (R00429, EC 2.7.6.5). Catalysed by GTP pyrophosphokinase: E5843_12070; GTP diphosphokinase / guanosine-3',5'-bis(diphosphate) 3'-diphosphatase: E5843_04005.
- Guanosine 3'-diphosphate 5'-triphosphate <=> Guanosine 3',5'-bis(diphosphate). Guanosine 3'-diphosphate 5'-triphosphate + H2O <=> Guanosine 3',5'-bis(diphosphate) + Orthophosphate (R03409, EC 3.6.1.11, 3.6.1.40). Catalysed by exopolyphosphatase / guanosine-5'-triphosphate,3'-diphosphate pyrophosphatase: ppx (E5843_10700).
- Guanosine 3',5'-bis(diphosphate) <=> GDP. Guanosine 3',5'-bis(diphosphate) + H2O <=> GDP + Diphosphate (R00336, EC 3.1.7.2). Catalysed by GTP diphosphokinase / guanosine-3',5'-bis(diphosphate) 3'-diphosphatase: E5843_04005.
- GTP => 3',5'-Cyclic GMP. GTP <=> 3',5'-Cyclic GMP + Diphosphate (R00434, EC 4.6.1.1). Catalysed by adenylate cyclase: E5843_10290.
- IDP <=> ITP. ATP + IDP <=> ADP + ITP (R00722, EC 2.7.4.6). Catalysed by nucleoside-diphosphate kinase: E5843_07440.
- ITP => IMP. ITP + H2O <=> IMP + Diphosphate (R00720, EC 3.6.1.66). Catalysed by XTP/dITP diphosphohydrolase: rdgB; nucleoside triphosphate diphosphatase: mazG.
- ADP-ribose => D-Ribose 5-phosphate. ADP-ribose + H2O <=> AMP + D-Ribose 5-phosphate (R01054, EC 3.6.1.13, 3.6.1.-). Catalysed by ADP-ribose diphosphatase: E5843_11710; ADP compounds hydrolase: nudE (E5843_11940).
- alpha-D-Ribose 1-phosphate <=> D-Ribose 5-phosphate (R01057, EC 5.4.2.2). Catalysed by phosphomannomutase / phosphoglucomutase: E5843_01305.
- XTP => Xanthosine 5'-phosphate. XTP + H2O <=> Xanthosine 5'-phosphate + Diphosphate (R02720, EC 3.6.1.66). Catalysed by XTP/dITP diphosphohydrolase: rdgB.
- dIDP <=> dITP. ATP + dIDP <=> ADP + dITP (R03530, EC 2.7.4.6). Catalysed by nucleoside-diphosphate kinase: E5843_07440.
- dITP => 2'-Deoxyinosine 5'-phosphate. dITP + H2O <=> 2'-Deoxyinosine 5'-phosphate + Diphosphate (R03531, EC 3.6.1.66). Catalysed by XTP/dITP diphosphohydrolase: rdgB.
- 3'-AMP => Adenosine. 3'-AMP + H2O <=> Adenosine + Orthophosphate (R01562, EC 3.1.3.6). Catalysed by 5'/3'-nucleotidase: surE.
- Guanosine 3'-phosphate => Guanosine. Guanosine 3'-phosphate + H2O <=> Guanosine + Orthophosphate (R02148, EC 3.1.3.6). Catalysed by 5'/3'-nucleotidase: surE.
- Sulfate => Adenylyl sulfate. ATP + Sulfate <=> Diphosphate + Adenylyl sulfate (R00529, EC 2.7.7.4). Catalysed by bifunctional enzyme CysN/CysC: cysC (E5843_04680); sulfate adenylyltransferase subunit 2: cysD (E5843_04675).
- Adenylyl sulfate => 3'-Phosphoadenylyl sulfate. ATP + Adenylyl sulfate <=> ADP + 3'-Phosphoadenylyl sulfate (R00509, EC 2.7.1.25). Catalysed by bifunctional enzyme CysN/CysC: cysC.

## Modules complete in this genome
- De novo purine biosynthesis, PRPP + glutamine => IMP (M00048)
- Adenine ribonucleotide biosynthesis, IMP => ADP,ATP (M00049)
- Guanine ribonucleotide biosynthesis, IMP => GDP,GTP (M00050)
- PRPP biosynthesis, ribose-5P => PRPP (M00005)
